Apoptosis - fly - Boleophthalmus pectinirostris (great blue-spotted mudskipper)
KEGG pathway bpec04214
Organism: Boleophthalmus pectinirostris (great blue-spotted mudskipper) (Eukaryotes > Animals > Fishes > other Teleostei)
The steps and any description are KEGG's general ones. This genome's genes are matched to them by orthology.
Class: Cellular Processes > Cell growth and death

Interactions and regulation (reference wiring, genes placed by orthology)
* elf1/110155797 [ELF1_2_4] induces expression of casp7/110161916 [CASP7].
* prdx4 inhibits xiap.
* xiap inhibits casp7/110161916 [CASP7] and traf4a.
* casp7/110161916 [CASP7] inhibits btf3/110157326 [EGD1], lmnl3/lmnb1/lmnb2, eif5 and parp1.
* traf4a activates map3k5/si:ch211-1i11.3.
* map3k5/si:ch211-1i11.3 indirectly activates mapk8a group (mapk8a, mapk9, mapk8b, mapk10).
* mapk8a group activates jun/110173458 [JUN] by phosphorylation.
* jun/110173458 [JUN] induces expression of dusp10.
* dusp10 inhibits mapk8a group.
* eif2ak3 activates atf4a.
* atf4a inhibits and represses expression of xiap.
* htra2 inhibits xiap.
* casp10/casp8/110173519 [CASP8] activates casp7/110161916 [CASP7].
* egfra activates kras/zgc:55558.
* kras/zgc:55558 activates braf.
* braf activates mapk1/mapk3.
* The complex of stk3 + sav1 + lats2/lats1 inhibits and represses expression of xiap.
* atm activates tp63.
* atr activates tp63.
* traf6 activates the complex of tab2 + map3k7/110154967 [MAP3K7].
* map3k7/110154967 [MAP3K7] activates map2k7 by phosphorylation.
* map2k7 activates mapk8a group by phosphorylation.

Genes
* btf3 (110157306): transcription factor BTF3 [K01527]
* 110157326: transcription factor BTF3-like [K01527]
* apaf1 (110161643): apoptotic protease-activating factor [K02084]
* boka (110154777): Bcl-2-related ovarian killer protein [K02561]
* 110158793: Bcl-2-related ovarian killer protein [K02561]
* traf6 (110162549): TNF receptor-associated factor 6 [K03175; EC 2.3.2.27]
* eif5 (110153408): translation initiation factor 5 [K03262]
* prdx4 (110158609): peroxiredoxin-4 [K03386; EC 1.11.1.24]
* egfra (110170351): epidermal growth factor receptor [K04361; EC 2.7.10.1]
* braf (110162539): serine/threonine-protein kinase B-raf isoform X1 [K04365; EC 2.7.11.1]
* mapk1 (110155433): mitogen-activated protein kinase 1 [K04371; EC 2.7.11.24]
* mapk3 (110158255): mitogen-activated protein kinase 1-like [K04371; EC 2.7.11.24]
* atf4a (110157776): cyclic AMP-dependent transcription factor ATF-4-like [K04374]
* casp7 (110154157): caspase-7 [K04397; EC 3.4.22.60]
* 110161916: caspase-7-like [K04397; EC 3.4.22.60]
* casp10 (110166585): caspase-8-like [K04398; EC 3.4.22.61]
* casp8 (110173494): caspase-8 [K04398; EC 3.4.22.61]
* 110173519: caspase-8-like isoform X1 [K04398; EC 3.4.22.61]
* tab2 (110158440): TAK1-binding protein 2 [K04404]
* stk3 (110167165): serine\/threonine-protein kinase 3 [K04412]
* map3k5 (110172206): mitogen-activated protein kinase kinase kinase 5 [K04426; EC 2.7.11.25]
* si:ch211-1i11.3 (110174291): mitogen-activated protein kinase kinase kinase 5-like [K04426; EC 2.7.11.25]
* 110154967: mitogen-activated protein kinase kinase kinase 7-like [K04427; EC 2.7.11.25]
* map3k7 (110171242): mitogen-activated protein kinase kinase kinase 7 isoform X1 [K04427; EC 2.7.11.25]
* map2k7 (110166191): dual specificity mitogen-activated protein kinase kinase 7 isoform X1 [K04431; EC 2.7.12.2]
* mapk8a (110157114): mitogen-activated protein kinase 8-like isoform X1 [K04440; EC 2.7.11.24]
* mapk9 (110157667): mitogen-activated protein kinase 9-like isoform X1 [K04440; EC 2.7.11.24]
* mapk8b (110159805): mitogen-activated protein kinase 8 [K04440; EC 2.7.11.24]
* mapk10 (110160610): mitogen-activated protein kinase 10 [K04440; EC 2.7.11.24]
* jun (110154702): transcription factor AP-1 [K04448]
* 110173458: transcription factor AP-1 [K04448]
* xiap (110158118): E3 ubiquitin-protein ligase XIAP [K04725; EC 2.3.2.27]
* aifm1 (110168092): apoptosis-inducing factor 1 [K04727; EC 1.-.-.-]
* atm (110171887): serine-protein kinase ATM [K04728; EC 2.7.11.1]
* mfn2 (110156031): mitofusin-2-like [K06030; EC 3.6.5.-]
* atr (110154962): LOW QUALITY PROTEIN: serine\/threonine-protein kinase ATR [K06640; EC 2.7.11.1]
* lmnl3 (110156648): lamin-L(III)-like [K07611]
* lmnb1 (110161565): lamin-B1 [K07611]
* lmnb2 (110162764): lamin-B2 [K07611]
* zgc:55558 (110158202): GTPase HRas-like [K07827]
* kras (110170289): GTPase KRas isoform X1 [K07827]
* rhot1a (110171385): mitochondrial Rho GTPase 1-A [K07870; EC 3.6.5.-]
* rhot1b (110172568): mitochondrial Rho GTPase 1-A-like isoform X1 [K07870; EC 3.6.5.-]
* htra2 (110155255): serine protease HTRA2, mitochondrial [K08669; EC 3.4.21.108]
* 110157079: cytochrome c [K08738]
* 110165782: cytochrome c-like [K08738]
* 110166606: cytochrome c-b-like [K08738]
* lats2 (110156140): serine\/threonine-protein kinase LATS2 [K08791; EC 2.7.11.1]
* lats1 (110165950): serine\/threonine-protein kinase LATS1 [K08791; EC 2.7.11.1]
* eif2ak3 (110157424): eukaryotic translation initiation factor 2-alpha kinase 3 [K08860; EC 2.7.11.1]
* 110155797: ETS-related transcription factor Elf-2-like [K09428]
* elf1 (110158833): ETS-related transcription factor Elf-4-like [K09428]
* traf4a (110163593): TNF receptor-associated factor 4 [K09848]
* tp63 (110154683): tumor protein p63 [K10149]
* birc6 (110158156): baculoviral IAP repeat-containing protein 6 [K10586; EC 2.3.2.23]
* sav1 (110167122): scaffold protein salvador [K16686]
* 110164842: dynamin-1-like protein [K17065; EC 3.6.5.5]
* dnm1l (110169616): dynamin-1-like protein [K17065; EC 3.6.5.5]
* si:dkey-32e23.4 (110169818): dynamin-1-like protein [K17065; EC 3.6.5.5]
* dusp10 (110164305): dual specificity protein phosphatase 10 [K20216; EC 3.1.3.16, 3.1.3.48]
* parp1 (110173719): poly [ADP-ribose] polymerase 1 isoform X1 [K24070; EC 2.4.2.30]
